One subsystem of EMBL GEMs Streptomyces varsoviensis NRRL ISP 5346, a genome-scale metabolic model of Streptomyces varsoviensis NRRL ISP 5346: 4 reactions and 1 gene.
The model file names no subsystems; reactions are grouped by the subsystem or pathway that their identifiers have in BiGG, VMH, KEGG or MetaCyc, so a group may be only a fragment of its pathway.

1. DCPDPS
   Farnesyl diphosphate + 7 Isopentenyl diphosphate -> 7 Diphosphate + (E,E,E,E,E,E,E,Z,Z) Decaprenyl diphosphate  (cytosol)

2. UDPDPS2
   Isopentenyl diphosphate + (E,E,E,E,E,E,E,Z,Z) Decaprenyl diphosphate -> Diphosphate + Undecaprenyl diphosphate  (cytosol)
   Genes: WP_030876691.1

3. Decaprenyl synthase, EC 2.5.1.91
   Farnesyl diphosphate + 7 Isopentenyl diphosphate -> 7 Diphosphate + All trans Decaprenyl diphosphate  (cytosol)

4. Undecaprenyl-diphosphate synthase
   Isopentenyl diphosphate + All trans Decaprenyl diphosphate -> Diphosphate + Undecaprenyl diphosphate  (cytosol)
   Genes: WP_030876691.1

Subsystem: Polyprenyl Metabolism